UMP biosynthesis via de novo pathway in Desulfitobacterium dichloroeliminans LMG P-21439

Class: Pyrimidine metabolism. Proteins placed by automatic annotation (unreviewed entries).

Sub-pathway: (S)-dihydroorotate from bicarbonate
Step 1 of 3: carbamoyl-phosphate synthase (glutamine-hydrolyzing) (EC 6.3.5.5); glutaminase (EC 3.5.1.2). Genes: carA (Desdi_2768, L0FAY5)
  hydrogencarbonate + L-glutamine + 2 ATP + H2O = carbamoyl phosphate + L-glutamate + 2 ADP + phosphate + 2 H(+) [RHEA:18633]
  L-glutamine + H2O = L-glutamate + NH4(+) [RHEA:15889]
Step 1 of 3: carbamoyl-phosphate synthase (glutamine-hydrolyzing) (EC 6.3.5.5); carbamoyl-phosphate synthase (ammonia) (EC 6.3.4.16). Genes: Desdi_0885 (L0F623), carB (Desdi_2767, L0F8N0)
  hydrogencarbonate + L-glutamine + 2 ATP + H2O = carbamoyl phosphate + L-glutamate + 2 ADP + phosphate + 2 H(+) [RHEA:18633]
  hydrogencarbonate + NH4(+) + 2 ATP = carbamoyl phosphate + 2 ADP + phosphate + 2 H(+) [RHEA:18029]
Step 2 of 3: aspartate carbamoyltransferase (EC 2.1.3.2). Genes: pyrB (Desdi_2770, L0FAE4)
  carbamoyl phosphate + L-aspartate = N-carbamoyl-L-aspartate + phosphate + H(+) [RHEA:20013]
Step 3 of 3: dihydroorotase (EC 3.5.2.3). Genes: pyrC (Desdi_2769, L0FC06)
  (S)-dihydroorotate + H2O = N-carbamoyl-L-aspartate + H(+) [RHEA:24296]

Sub-pathway: orotate from (S)-dihydroorotate (NAD(+) route)
Step 1 of 1: dihydroorotate dehydrogenase (NAD(+)) (EC 1.3.1.14). Genes: pyrD (Desdi_2765, L0FAD9)
  (S)-dihydroorotate + NAD(+) = orotate + NADH + H(+) [RHEA:13513]
  (S)-dihydroorotate + A = orotate + AH2 [RHEA:18073]

Sub-pathway: UMP from orotate
Step 1 of 2: orotate phosphoribosyltransferase (EC 2.4.2.10). Genes: pyrE (Desdi_2763, L0FAY1)
  orotidine 5'-phosphate + diphosphate = orotate + 5-phospho-alpha-D-ribose 1-diphosphate [RHEA:10380]
Step 2 of 2: orotidine-5'-phosphate decarboxylase (EC 4.1.1.23). Genes: pyrF (Desdi_2764, L0FC01)
  orotidine 5'-phosphate + H(+) = UMP + CO2 [RHEA:11596]
